One subsystem of AGORA2 Agrobacterium fabrum str C58, a genome-scale metabolic model of Agrobacterium fabrum str C58, version 2.01: 3 reactions and 1 gene.

reaction | equation | compartment | EC | gene rule | PMID
salicylate,NADH:oxygen oxidoreductase | 4-Hydroxymethylsalicylate + 2 proton + Nicotinamide adenine dinucleotide - reduced + O2 => 4-Hydroxymethylcatechol + Carbon dioxide + Water + Nicotinamide adenine dinucleotide | cytosol | 1.14.13.1 | ATU_RS07755 | -
salicylate,NADH:oxygen oxidoreductase | 2 proton + m-Cresotic acid + Nicotinamide adenine dinucleotide - reduced + O2 => 4-Methylcatechol + Carbon dioxide + Water + Nicotinamide adenine dinucleotide | cytosol | 1.14.13.1 | ATU_RS07755 | -
salicylate,NADH:oxygen oxidoreductase | 3-Methylsalicylate + 2 proton + Nicotinamide adenine dinucleotide - reduced + O2 => 3-Methylcatechol + Carbon dioxide + Water + Nicotinamide adenine dinucleotide | cytosol | 1.14.13.1 | ATU_RS07755 | -

Subsystem: Naphthalene degradation